Organism: Mageeibacillus indolicus UPII9-5. Proteins placed by automatic annotation (unreviewed entries).

Sub-pathway: D-fructose 6-phosphate from N-acetylneuraminate
Step 5 of 5: glucosamine-6-phosphate deaminase (EC 3.5.99.6). Genes: nagB (HMPREF0868_0576, D3R142)
  alpha-D-glucosamine 6-phosphate + H2O = beta-D-fructose 6-phosphate + NH4(+) [RHEA:12172]

Pathway: N-acetylneuraminate degradation (amino-sugar metabolism) in Mageeibacillus indolicus UPII9-5.
